Organism: Marchantia polymorpha
Source: MpolymorphaCyc enzyme list, placed on PMN pathways by enzyme name (computationally predicted pathway/genome database)

Reaction steps:
1. ATP + 5-phospho-α-D-ribose 1-diphosphate <=> 1-(5-phospho-β-D-ribosyl)-ATP + diphosphate (EC 2.4.2.17)
   enzyme: ATP phosphoribosyltransferase, encoded by Mapoly0157s0018
2. 1-(5-phospho-β-D-ribosyl)-ATP + H2O => 1-(5-phospho-β-D-ribosyl)-AMP + diphosphate + H+ (EC 3.6.1.31)
   enzyme: phosphoribosyl-ATP pyrophosphatase, encoded by Mapoly0010s0125
3. 1-(5-phospho-β-D-ribosyl)-AMP + H2O => 1-(5-phospho-β-D-ribosyl)-5-[(5-phosphoribosylamino)methylideneamino]imidazole-4-carboxamide (EC 3.5.4.19)
   enzyme: phosphoribosyl-AMP cyclohydrolase, encoded by Mapoly0010s0125
4. 1-(5-phospho-β-D-ribosyl)-5-[(5-phosphoribosylamino)methylideneamino]imidazole-4-carboxamide => phosphoribulosylformimino-AICAR-phosphate (EC 5.3.1.16)
   enzyme: 1-(5-phosphoribosyl)-5-[(5-phosphoribosylamino)methylideneamino]imidazole-4-carboxamide isomerase, encoded by Mapoly0011s0027, Mapoly0100s0062
5. phosphoribulosylformimino-AICAR-phosphate + L-glutamine => H+ + L-glutamate + D-erythro-1-(imidazol-4-yl)-glycerol 3-phosphate + 5-amino-1-(5-phospho-D-ribosyl)imidazole-4-carboxamide (EC 4.3.2.10)
   enzyme: imidazole glycerol phosphate synthase, encoded by Mapoly0071s0086
6. D-erythro-1-(imidazol-4-yl)-glycerol 3-phosphate => 3-(imidazol-4-yl)-2-oxopropyl phosphate + H2O (EC 4.2.1.19)
   enzyme: imidazoleglycerol-phosphate dehydratase, encoded by Mapoly0095s0045
7. 3-(imidazol-4-yl)-2-oxopropyl phosphate + L-glutamate <=> L-histidinol phosphate + 2-oxoglutarate (EC 2.6.1.9)
   enzyme: histidinol-phosphate aminotransferase, encoded by Mapoly0007s0122
8. L-histidinol phosphate + H2O => histidinol + phosphate (EC 3.1.3.15; location: periplasm (sensu Gram-negative Bacteria), cytosol)
   enzyme: histidinol-phosphatase, encoded by Mapoly0009s0236
9. histidinol + NAD+ <=> H+ + histidinal + NADH (EC 1.1.1.23)
   enzyme: histidinol dehydrogenase, encoded by Mapoly0060s0093
10. histidinal + NAD+ + H2O => 2 H+ + L-histidine + NADH (EC 1.1.1.23)
   enzyme: histidinal dehydrogenase, encoded by Mapoly0060s0093

Genes (9): Mapoly0157s0018, Mapoly0010s0125, Mapoly0011s0027, Mapoly0100s0062, Mapoly0071s0086, Mapoly0095s0045, Mapoly0007s0122, Mapoly0009s0236, Mapoly0060s0093

This is the pathway L-histidine biosynthesis

Identifier: HISTSYN-PWY
Pathway class: L-histidine Biosynthesis
Linked pathways: 5-amino-1-(5-phospho-D-ribosyl)imidazole-4-carboxamide -> Inosine-5'-phosphate Biosynthesis; 5-phospho-α-D-ribose 1-diphosphate -> PRPP biosynthesis
Evidence in the reference record: experimental

Summary (from the reference record of this pathway):
The pathway in plants is essentially the same as that operating in microorganisms. However, there are a few noteworthy differences between the plant enzymes and the microbial enzymes: 1) the second and third steps are catalyzed by a single bifunctional enzyme in plants. 2) the fifth step, conversion of phosphoribulosylformimino-AICAR-phosphate (BBM III) to D-erythro-1-(imidazol-4-yl)-glycerol 3-phosphate (IGP) and 5-amino-1-(5-phospho-D-ribosyl)imidazole-4-carboxamide (AICAR), requires two catalytic functions, including the transfer of an amide from L-glutamine, and a cyclization reaction. In prokaryotes, these two catalytic activities are encoded by two genes whose proteins form a complex. In yeast and plants, this conversion is catalyzed by a bifunctional enzyme. 3) like the yeast enzyme but unlike the E. coli enzyme, the plant imidazoleglycerol-phosphate dehydratase is a monofunctional enzyme lacking the histidinol phosphatase activity. In all organisms operating the pathway, the enzyme catalyzing the first step is feedback-inhibited by L-histidine. In plants, the entire pathway is located inside the chloroplast. Plant histidine biosynthesis has been recently reviewed in [PMID 16547652]. The overall level of histidine present in Arabidopsis plants seems to be controlled by the activity of the first enzyme in the pathway because overexpression of either AT1G58080 or AT1G09795 increases the total free histidine content measured in the rosette leaves of Arabidopsis plants. Meanwhile, overexpression of seven downstream genes in the pathway fails to increase the histidine levels [PMID 19486323].
